Organism: Beta vulgaris subsp. vulgaris
Source: MapMan bin assignment (MapMan store resource 534)

Genes assigned to this bin (4):
bv1_003060_ooez, bv1_017160_iwfe, bv5_126620_qxaw, bv1_014850_ptsn

MapMan bin: Cell division > cytokinesis > cell-plate formation > phragmoplastin (DRP1)
Identifier: 13.4.2.6
Parent bin: Cell division > cytokinesis > cell-plate formation
